Clusters of the STRING functional association network
Organism: Nematostella vectensis

Oxidoreductase activity, acting on the CH-NH2 group of donors, NAD or NADP as acceptor, and Electron transport from NADPH to Ferredoxin: v1g82958, v1g93833, v1g243194, v1g243257, v1g112267, v1g168875, v1g210038, v1g169502, v1g10511, v1g145458, v1g65301, v1g223586, v1g248846, v1g76658, v1g46382, v1g225678
Ammonia assimilation cycle, and Electron transport from NADPH to Ferredoxin: v1g82958, v1g93833, v1g210038, v1g65301, v1g223586, v1g76658, v1g225678
Nitrogen metabolism: v1g243194, v1g243257, v1g112267, v1g10511, v1g46382
Pyridoxine metabolic process, and Ammonia ligase activity: v1g98072, v1g175375, v1g194582, v1g150572, v1g195992
Mixed, incl. L-ascorbic acid transmembrane transport, and De novo pyrimidine nucleobase biosynthetic process: v1g158385, v1g80908, v1g80445, v1g158591, v1g81583, v1g81895, v1g197202, v1g197278, v1g82490, v1g161336, v1g163805, v1g183101, v1g164090, v1g97884, v1g204932, v1g232587, v1g167406, v1g113190, v1g188563, v1g211696, v1g190441, v1g171857, v1g216468, v1g235970, v1g136790, v1g175574, v1g221095, v1g221545, v1g221969, v1g145161, v1g62952, v1g222280, v1g147361, v1g223948, v1g151102, v1g152468, v1g152926, v1g46989, v1g154426, v1g45829, v1g225691, v1g226099
Mixed, incl. De novo pyrimidine nucleobase biosynthetic process, and L-ascorbic acid transmembrane transport: v1g80445, v1g81583, v1g81895, v1g197202, v1g197278, v1g82490, v1g161336, v1g163805, v1g183101, v1g164090, v1g204932, v1g167406, v1g188563, v1g211696, v1g190441, v1g171857, v1g216468, v1g136790, v1g221095, v1g221545, v1g62952, v1g222280, v1g147361, v1g223948, v1g151102, v1g152468, v1g152926, v1g46989, v1g154426, v1g45829, v1g225691, v1g226099
Mixed, incl. De novo pyrimidine nucleobase biosynthetic process, and L-ascorbic acid transmembrane transport: v1g81583, v1g81895, v1g197278, v1g82490, v1g161336, v1g163805, v1g164090, v1g204932, v1g167406, v1g188563, v1g211696, v1g190441, v1g171857, v1g216468, v1g136790, v1g221095, v1g221545, v1g222280, v1g147361, v1g151102, v1g152468, v1g152926, v1g46989, v1g154426, v1g45829, v1g225691, v1g226099
Mixed, incl. De novo pyrimidine nucleobase biosynthetic process, and L-ascorbic acid transmembrane transport: v1g81583, v1g81895, v1g197278, v1g82490, v1g161336, v1g163805, v1g204932, v1g167406, v1g211696, v1g190441, v1g171857, v1g216468, v1g136790, v1g221095, v1g221545, v1g222280, v1g147361, v1g151102, v1g152468, v1g152926, v1g46989, v1g45829
Mixed, incl. De novo pyrimidine nucleobase biosynthetic process, and Beta-alanine biosynthetic process: v1g81583, v1g197278, v1g161336, v1g163805, v1g204932, v1g167406, v1g211696, v1g190441, v1g171857, v1g221545, v1g222280, v1g147361, v1g151102, v1g152468, v1g152926, v1g46989, v1g45829
Pyrimidine biosynthesis, and cytochrome-b5 reductase activity, acting on NAD(P)H: v1g81583, v1g197278, v1g204932, v1g167406, v1g171857, v1g221545, v1g222280, v1g147361, v1g151102, v1g46989
Pyrimidine biosynthesis, and Aromatic amino acid beta-eliminating lyase/threonine aldolase: v1g81583, v1g204932, v1g167406, v1g171857, v1g221545
Organellar ribosome: v1g237706, v1g80692, v1g197215, v1g35830, v1g178208, v1g238704, v1g83901, v1g198846, v1g239629, v1g199928, v1g199932, v1g89018, v1g200499, v1g62749, v1g202525, v1g202534, v1g202947, v1g241128, v1g241190, v1g242013, v1g100111, v1g100449, v1g242097, v1g184387, v1g100982, v1g205666, v1g206833, v1g243825, v1g243827, v1g208988, v1g244146, v1g210365, v1g244456, v1g75932, v1g117400, v1g118094, v1g212544, v1g245470, v1g120285, v1g245670, v1g215740, v1g128033, v1g130200, v1g131067, v1g217527, v1g193667, v1g218110, v1g17185, v1g233671, v1g218693, v1g218832, v1g219079, v1g137996, v1g2729, v1g220979, v1g222294, v1g156831
Organellar ribosome: v1g237706, v1g80692, v1g35830, v1g178208, v1g238704, v1g83901, v1g198846, v1g199928, v1g199932, v1g200499, v1g62749, v1g202525, v1g202534, v1g202947, v1g241128, v1g241190, v1g100449, v1g242097, v1g184387, v1g100982, v1g205666, v1g206833, v1g243825, v1g244146, v1g210365, v1g244456, v1g75932, v1g117400, v1g118094, v1g245470, v1g120285, v1g245670, v1g215740, v1g128033, v1g130200, v1g131067, v1g217527, v1g193667, v1g218110, v1g17185, v1g233671, v1g218693, v1g218832, v1g137996, v1g2729, v1g220979, v1g222294, v1g156831
Urate catabolic process, and Allantoin catabolic process: v1g158591, v1g97884, v1g113190, v1g235970, v1g175574
Mixed, incl. Polyamine metabolic process, and Lysine biosynthetic process: v1g196749, v1g159041, v1g198418, v1g239008, v1g201904, v1g181733, v1g234527, v1g96024, v1g203974, v1g204044, v1g241846, v1g165376, v1g102182, v1g205902, v1g102324, v1g165768, v1g205949, v1g105113, v1g242960, v1g208016, v1g167688, v1g235305, v1g210741, v1g211198, v1g237274, v1g237291, v1g171689, v1g172583, v1g132278, v1g231420, v1g147087, v1g148439, v1g6152, v1g149985, v1g223929, v1g224581, v1g224716, v1g3350, v1g8610, v1g156148, v1g156736, v1g226098
Polyamine metabolic process, and Arginine catabolic process: v1g196749, v1g159041, v1g198418, v1g239008, v1g201904, v1g181733, v1g234527, v1g96024, v1g203974, v1g204044, v1g241846, v1g165376, v1g102182, v1g205902, v1g102324, v1g105113, v1g242960, v1g167688, v1g210741, v1g211198, v1g237274, v1g237291, v1g172583, v1g132278, v1g231420, v1g147087, v1g148439, v1g149985, v1g223929, v1g224581, v1g224716, v1g3350, v1g8610, v1g156148, v1g156736
Polyamine metabolic process, and Arginase: v1g159041, v1g201904, v1g181733, v1g234527, v1g96024, v1g204044, v1g241846, v1g165376, v1g102182, v1g205902, v1g102324, v1g105113, v1g167688, v1g210741, v1g211198, v1g237291, v1g172583, v1g148439, v1g224716, v1g3350, v1g156736
Polyamine metabolic process: v1g159041, v1g201904, v1g181733, v1g234527, v1g96024, v1g204044, v1g241846, v1g165376, v1g102182, v1g105113, v1g210741, v1g237291, v1g3350, v1g156736
Putrescine metabolic process, and Arginase: v1g159041, v1g96024, v1g204044, v1g241846, v1g165376, v1g105113, v1g210741, v1g3350
Organellar ribosome: v1g237706, v1g80692, v1g35830, v1g178208, v1g238704, v1g83901, v1g198846, v1g199928, v1g199932, v1g200499, v1g62749, v1g202525, v1g202534, v1g202947, v1g241128, v1g100449, v1g242097, v1g184387, v1g100982, v1g206833, v1g243825, v1g244146, v1g244456, v1g75932, v1g117400, v1g118094, v1g245470, v1g120285, v1g245670, v1g215740, v1g128033, v1g130200, v1g131067, v1g193667, v1g218110, v1g17185, v1g233671, v1g218832, v1g137996, v1g2729, v1g220979, v1g222294, v1g156831
Spermine metabolic process: v1g201904, v1g181733, v1g234527, v1g102182, v1g237291, v1g156736
Spermine synthase, animal, and Ureohydrolase: v1g205902, v1g102324, v1g211198, v1g148439, v1g224716
Mixed, incl. Pyridoxal-dependent decarboxylase, pyridoxal binding domain, and Carbon-nitrogen hydrolase: v1g196749, v1g198418, v1g239008, v1g203974, v1g242960, v1g237274, v1g132278, v1g231420, v1g147087, v1g149985, v1g223929, v1g224581, v1g8610, v1g156148
Pyridoxal-dependent decarboxylase, pyridoxal binding domain, and cysteine-S-conjugate beta-lyase activity: v1g239008, v1g237274, v1g231420, v1g223929, v1g8610
Organellar ribosome: v1g237706, v1g80692, v1g35830, v1g178208, v1g199928, v1g199932, v1g62749, v1g202525, v1g202947, v1g100449, v1g242097, v1g243825, v1g244456, v1g75932, v1g117400, v1g245670, v1g130200, v1g131067, v1g193667, v1g17185, v1g233671, v1g218832, v1g137996, v1g2729, v1g156831
Carbon-nitrogen hydrolase, and Amino acid kinase activity: v1g196749, v1g203974, v1g242960, v1g149985, v1g224581, v1g156148
Saccharopine dehydrogenase activity, and L-arginine transmembrane transport: v1g165768, v1g235305, v1g171689, v1g6152, v1g226098
Organellar ribosome: v1g237706, v1g80692, v1g35830, v1g178208, v1g199928, v1g199932, v1g100449, v1g242097, v1g243825, v1g244456, v1g75932, v1g245670, v1g130200, v1g131067, v1g193667, v1g17185, v1g233671, v1g218832, v1g2729, v1g156831
Mixed, incl. Tryptophan metabolism, and Carnitine synthesis: v1g82025, v1g34681, v1g179476, v1g179511, v1g160815, v1g240046, v1g91623, v1g181888, v1g94277, v1g94865, v1g183374, v1g183467, v1g204120, v1g98001, v1g25565, v1g164601, v1g103969, v1g243223, v1g229539, v1g167288, v1g167335, v1g243354, v1g208460, v1g209258, v1g187737, v1g112198, v1g209806, v1g235302, v1g114332, v1g244579, v1g170078, v1g117129, v1g118796, v1g118781, v1g170739, v1g213886, v1g122521, v1g123672, v1g191334, v1g230529, v1g192075, v1g128267, v1g247134, v1g175287, v1g136707, v1g237606, v1g176185, v1g146497, v1g149524, v1g150771, v1g224560
Mixed, incl. Tryptophan metabolism, and Serotonin and melatonin biosynthesis: v1g82025, v1g34681, v1g179476, v1g179511, v1g160815, v1g240046, v1g91623, v1g181888, v1g94277, v1g94865, v1g183374, v1g183467, v1g204120, v1g98001, v1g25565, v1g164601, v1g103969, v1g243223, v1g229539, v1g167288, v1g243354, v1g209258, v1g187737, v1g112198, v1g209806, v1g235302, v1g114332, v1g244579, v1g170078, v1g118781, v1g170739, v1g213886, v1g123672, v1g191334, v1g230529, v1g192075, v1g247134, v1g175287, v1g176185, v1g146497, v1g149524, v1g150771, v1g224560
Mixed, incl. Histidine metabolism, and Phenylalanine metabolism: v1g82025, v1g179476, v1g240046, v1g181888, v1g94277, v1g94865, v1g204120, v1g98001, v1g103969, v1g243223, v1g229539, v1g243354, v1g187737, v1g112198, v1g209806, v1g235302, v1g114332, v1g244579, v1g170078, v1g118781, v1g170739, v1g213886, v1g230529, v1g192075, v1g175287, v1g176185, v1g150771, v1g224560
Mixed, incl. Aldehyde dehydrogenase, glutamic acid active site, and alditol:NADP+ 1-oxidoreductase activity: v1g82025, v1g181888, v1g94277, v1g187737, v1g112198, v1g114332, v1g170078, v1g213886, v1g192075, v1g175287, v1g150771, v1g224560
Mixed, incl. Ethanol oxidation, and Very long-chain fatty acid-CoA ligase activity: v1g82025, v1g94277, v1g187737, v1g170078, v1g150771
Organellar small ribosomal subunit, and Ribosomal protein S2: v1g35830, v1g178208, v1g199928, v1g199932, v1g100449, v1g243825, v1g244456, v1g75932, v1g193667, v1g2729, v1g156831
Histidine metabolism, and Pyridoxal-phosphate binding site: v1g179476, v1g240046, v1g94865, v1g204120, v1g98001, v1g103969, v1g243223, v1g229539, v1g209806, v1g235302, v1g244579, v1g230529, v1g176185
Copper amine oxidase, N2 domain, and Flavin amine oxidase: v1g179476, v1g243223, v1g229539, v1g235302, v1g230529
Mixed, incl. Ribosomal protein S2, and Ribosomal protein L2: v1g35830, v1g178208, v1g100449, v1g244456, v1g2729, v1g156831
Serotonin and melatonin biosynthesis, and PI-PLC X domain-containing protein 1/2/3: v1g34681, v1g179511, v1g160815, v1g91623, v1g183374, v1g183467, v1g25565, v1g164601, v1g123672, v1g191334, v1g247134, v1g146497, v1g149524
Serotonin and melatonin biosynthesis, and PI-PLC X domain-containing protein 1/2/3: v1g179511, v1g160815, v1g91623, v1g183374, v1g164601, v1g191334, v1g247134, v1g146497
Carnitine synthesis: v1g208460, v1g117129, v1g122521, v1g136707, v1g237606
